AGORA2 Peptoniphilus indolicus ATCC 29427: Tyrosine metabolism
Organism: Peptoniphilus indolicus ATCC 29427
3 reactions and 4 genes.
Reactions are grouped by the subsystem they have in other AGORA2 strains.

1. 2-iminoacetate synthase
   S-Adenosyl-L-methionine + NADPH + L-tyrosine ⇌ 5-Deoxyadenosine + H+ + Iminoglycine + L-methionine + NADP+ + p-Cresol  (cytoplasm)
   Genes: 997350.3.1216.peg

2. 3, 4-Dihydroxyphenylethyleneglycol:NAD+ Oxidoreductase, EC 1.1.1.1
   3,4-Dihydroxymandelaldehyde + H+ + NADH ⇌ 3,4-Dihydroxyphenylethyleneglycol + NAD+  (cytoplasm)
   Genes: g.28898.CDS.618

3. Tyrosine Transaminase, EC 2.6.1.1, 2.6.1.5, 2.6.1.57, 2.6.1.9
   2-Oxoglutarate + L-tyrosine ⇌ 3-(4-hydroxyphenyl)pyruvate + L-glutamate  (cytoplasm)
   Genes: 997350.3.157_21.peg or 997350.3.390_21.peg

Genes: 997350.3.1216.peg, g.28898.CDS.618, 997350.3.157_21.peg, 997350.3.390_21.peg